Organism: Schwartzia succinivorans DSM 10502. Proteins placed by automatic annotation (unreviewed entries).

Sub-pathway: (S)-dihydroorotate from bicarbonate
Step 1 of 3: carbamoyl-phosphate synthase (glutamine-hydrolyzing) (EC 6.3.5.5); glutaminase (EC 3.5.1.2). Genes: carA (SAMN02745190_01009, A0A1M4VW68)
  hydrogencarbonate + L-glutamine + 2 ATP + H2O = carbamoyl phosphate + L-glutamate + 2 ADP + phosphate + 2 H(+) [RHEA:18633]
  L-glutamine + H2O = L-glutamate + NH4(+) [RHEA:15889]
Step 1 of 3: carbamoyl-phosphate synthase (glutamine-hydrolyzing) (EC 6.3.5.5); carbamoyl-phosphate synthase (ammonia) (EC 6.3.4.16). Genes: carB (SAMN02745190_01008, A0A1M4VW91)
  hydrogencarbonate + L-glutamine + 2 ATP + H2O = carbamoyl phosphate + L-glutamate + 2 ADP + phosphate + 2 H(+) [RHEA:18633]
  hydrogencarbonate + NH4(+) + 2 ATP = carbamoyl phosphate + 2 ADP + phosphate + 2 H(+) [RHEA:18029]
Step 2 of 3: aspartate carbamoyltransferase (EC 2.1.3.2). Genes: pyrB (SAMN02745190_01011, A0A1M4VWC2)
  carbamoyl phosphate + L-aspartate = N-carbamoyl-L-aspartate + phosphate + H(+) [RHEA:20013]
Step 3 of 3: dihydroorotase (EC 3.5.2.3). Genes: pyrC (SAMN02745190_01010, A0A1M4VWL3)
  (S)-dihydroorotate + H2O = N-carbamoyl-L-aspartate + H(+) [RHEA:24296]

Sub-pathway: UMP from orotate
Step 1 of 2: orotate phosphoribosyltransferase (EC 2.4.2.10). Genes: pyrE (SAMN02745190_01004, A0A1M4VVM8)
  orotidine 5'-phosphate + diphosphate = orotate + 5-phospho-alpha-D-ribose 1-diphosphate [RHEA:10380]
Step 2 of 2: orotidine-5'-phosphate decarboxylase (EC 4.1.1.23). Genes: pyrF (SAMN02745190_01005, A0A1M4VVV6)
  orotidine 5'-phosphate + H(+) = UMP + CO2 [RHEA:11596]

Not placed at a step:
Member. Genes: pyrD (SAMN02745190_01006, A0A1M4VWA5)
  (S)-dihydroorotate + A = orotate + AH2 [RHEA:18073]
Other members. Genes: pyrK (SAMN02745190_01007, A0A1M4VVZ6)

Pathway: UMP biosynthesis via de novo pathway (pyrimidine metabolism) in Schwartzia succinivorans DSM 10502.
